Organism: Kingella oralis ATCC 51147
Category: Metabolite Pathway / Metabolic
Propagated by homology from SMP0002084

Description
Adenosine is first incorporated into the cytosol through either a nupG or a nupC transporter. Once in the cytosol, adenosine is degraded into adenine by reacting with a water and a adenosine nucleosidase, releasing a D-ribofuranose and a adenine. The adenine then reacts with a PRPP through a adenine phosphoribosyltransferase resulting in the release of a pyrophosphate and an AMP . The AMP in turn reacts with a water molecule through a AMP nucleosidase resulting in the release of a D-ribofuranose 5-phosphate and a adenine.

Proteins
riboflavin synthase; Adenine phosphoribosyltransferase;  5'-methylthioadenosine/S-adenosylhomocysteine nucleosidase

Genes in the diagram
GCWU000324_00210, GCWU000324_00434, ribE, apt, mtnN

Compounds and other labels in the diagram
Adenine; Adenosine; Adenosine monophosphate; D-Ribose 5-phosphate; Hydrogen Ion; Magnesium; Phosphoribosyl pyrophosphate; Protein; Pyrophosphate; Water; β-D-ribofuranose

Reactions among these elements
1. Adenosine monophosphate + Pyrophosphate <=> Adenine + Phosphoribosyl pyrophosphate; catalyst: Adenine phosphoribosyltransferase, adenine phosphoribosyltransferase
2. Adenosine + Water => β-D-ribofuranose + Adenine; catalyst: riboflavin synthase

Pathway: Adenine and Adenosine Salvage III (SMP0521083, PW548910)